Organism: Blattabacterium Blattella germanica Bge Alboraia, genome GCF_000022605.2 (Bacteroidota); 3 of 11 orthologous groups of one pathway present.

- SsnA, Cytosine deaminase (COG0402; EC 3.5.4.1): BLBBGE_RS01735 (WP_041936759.1, 321 aa)
  cytosine + H2O + H(+) = uracil + NH4(+)
- NrdB, Ribonucleotide reductase beta subunit (COG0208; EC 1.17.4.1): BLBBGE_RS03125 (WP_226989469.1, 360 aa)
  a 2'-deoxyribonucleoside 5'-diphosphate + [thioredoxin]-disulfide + H2O = a ribonucleoside 5'-diphosphate + [thioredoxin]-dithiol
- NrdA, Ribonucleotide reductase alpha subunit (COG0209; EC 1.17.4.1): BLBBGE_RS01520 (WP_012840838.1, 570 aa)
  a 2'-deoxyribonucleoside 5'-diphosphate + [thioredoxin]-disulfide + H2O = a ribonucleoside 5'-diphosphate + [thioredoxin]-dithiol
Not found in this genome: Cdd (COG0295), Upp (COG0035), PyrR (COG2065), Udk (COG0572), DeoA (COG0213), Tdk (COG1435), Udp (COG2820), URH1 (COG1957)

Pathway or system: Pyrimidine salvage.
